L-valine biosynthesis in marine gamma proteobacterium HTCC2143

Class: Amino-acid biosynthesis. Proteins placed by automatic annotation (unreviewed entries).

Sub-pathway: L-valine from pyruvate
Step 1 of 4: acetolactate synthase (EC 2.2.1.6). Genes: GP2143_10257 (A0YDT8), GP2143_10262 (A0YDT9)
  2 pyruvate + H(+) = (2S)-2-acetolactate + CO2 [RHEA:25249]
Step 2 of 4: ketol-acid reductoisomerase (NADP(+)) (EC 1.1.1.86); ketol-acid reductoisomerase [NAD(P)(+)] (EC 1.1.1.383). Genes: GP2143_02125 (A0YG52)
  (2R)-2,3-dihydroxy-3-methylbutanoate + NADP(+) = (2S)-2-acetolactate + NADPH + H(+) [RHEA:22068]
Step 3 of 4: dihydroxy-acid dehydratase (EC 4.2.1.9). Genes: ilvD (GP2143_16636, A0Y9U7)
  (2R)-2,3-dihydroxy-3-methylbutanoate = 3-methyl-2-oxobutanoate + H2O [RHEA:24809]
  (2R,3R)-2,3-dihydroxy-3-methylpentanoate = (S)-3-methyl-2-oxopentanoate + H2O [RHEA:27694]
Step 4 of 4: branched-chain-amino-acid transaminase (EC 2.6.1.42). Genes: GP2143_15956 (A0Y9G1)
  L-isoleucine + 2-oxoglutarate = (S)-3-methyl-2-oxopentanoate + L-glutamate [RHEA:24801]
  L-valine + 2-oxoglutarate = 3-methyl-2-oxobutanoate + L-glutamate [RHEA:24813]
  L-leucine + 2-oxoglutarate = 4-methyl-2-oxopentanoate + L-glutamate [RHEA:18321]
